CRISPR-Cas system in Aquihabitans G128

Genome GCF_019048865.1 (Actinomycetota); 1 of 46 orthologous groups present.

- Csa3, CRISPR-associated protein Csa3, CARF domain (COG3415): KSP35_RS02805 (WP_216998736.1, 314 aa), KSP35_RS04105 (WP_216999164.1, 314 aa), KSP35_RS05820 (WP_216996698.1, 314 aa)
Not found in this genome: Cas3 (COG1203), Csm5 (COG1332), Cmr4 (COG1336), Csm3 (COG1337), Cas2 (COG1343), Cas10 (COG1353), Cmr1 (COG1367), Csm2 (COG1421), Cas4 (COG1468), Csx1 (COG1517), Cas1 (COG1518), Csm4 (COG1567), Cas6 (COG1583), Cmr6 (COG1604), Cas5 (COG1688), Cmr3 (COG1769), Cas7 (COG1857), Cas3 (COG2254), Cmr5 (COG3337), Cas9 (COG3513), Cas7 (COG3649), Csm6 (COG4006), Cas4 (COG4343), Cas6a (COG5551), Cas10d (COG5930), Cas12a (COG5931), Cas3f (COG5932), Cas5f (COG5933), Cas6e (COG5934), Cas6f (COG5935), Cas7f (COG5936), Cas8a4 (COG5937), Cas8b1 (COG5938), Cas8b2 (COG5939), Cas8b3 (COG5940), Cas8c (COG5941), Cas8e (COG5942), Cas8f (COG5943), Cas8g1 (COG5944), Csb1gr7 (COG5945), Csb5gr5 (COG5946), Csc1gr5 (COG5947), Csc2gr7 (COG5948), Cse2gr11 (COG5949), Csx10gr5 (COG5950)
